Mismatch repair - Thiomicrolovo immobilis
KEGG pathway timm03430
Organism: Thiomicrolovo immobilis (Prokaryotes > Bacteria > Campylobacterota > Thiomicrolovo)
The steps and any description are KEGG's general ones. This genome's genes are matched to them by orthology.
Only part of this genome's gene assignments is listed here.
Class: Genetic Information Processing > Replication and repair

DNA mismatch repair (MMR) is a highly conserved biological pathway that plays a key role in maintaining genomic stability. MMR corrects DNA mismatches generated during DNA replication, thereby preventing mutations from becoming permanent in dividing cells. MMR also suppresses homologous recombination and was recently shown to play a role in DNA damage signaling. Defects in MMR are associated with genome-wide instability, predisposition to certain types of cancer including HNPCC, resistance to certain chemotherapeutic agents, and abnormalities in meiosis and sterility in mammalian systems. The Escherichia coli MMR pathway has been extensively studied and is well characterized. In E. coli, the mismatch-activated MutS-MutL-ATP complex licenses MutH to incise the nearest unmethylated GATC sequence. UvrD and an exonuclease generate a gap. This gap is filled by pol III and DNA ligase. The GATC sites are then methylated by Dam. Several human MMR proteins have been identified based on their homology to E. coli MMR proteins. These include human homologs of MutS and MutL. Although E. coli MutS and MutL proteins are homodimers, human MutS and MutL homologs are heterodimers. The role of hemimethylated dGATC sites as a signal for strand discrimination is not conserved from E. coli to human. Human MMR is presumed to be nick-directed in vivo, and is thought to discriminate daughter and template strands using a strand-specific nick.

Genes:
ligA (WCX72_04300): DNA ligase (NAD+) [K01972; EC 6.5.1.2]
dnaE (WCX72_08140): DNA polymerase III subunit alpha [K02337; EC 2.7.7.7]
dnaN (WCX72_00010): DNA polymerase III subunit beta [K02338; EC 2.7.7.7]
xseA (WCX72_09475): exodeoxyribonuclease VII large subunit [K03601; EC 3.1.11.6]
xseB (WCX72_08635): exodeoxyribonuclease VII small subunit [K03602; EC 3.1.11.6]
recJ (WCX72_12545): single-stranded-DNA-specific exonuclease [K07462; EC 3.1.-.-]
WCX72_10370: exonuclease domain-containing protein [K10857; EC 3.1.11.-]
